Lipid metabolism > glycerolipid metabolism > glycerolipid degradation > glycerol metabolism > FAD-dependent glycerol-3-phosphate dehydrogenase
Spirodela polyrhiza, MapMan bin assignment (MapMan store resource 545)

Identifier: 5.2.10.3.4
Parent bin: Lipid metabolism > glycerolipid metabolism > glycerolipid degradation > glycerol metabolism

Genes assigned to this bin (1):
- spipo16g0038700
